Organism: Helicobacter pylori 26695. Proteins placed by automatic annotation (unreviewed entries).

Sub-pathway: L-glutamate from L-proline
Step 2 of 2: L-glutamate gamma-semialdehyde dehydrogenase (EC 1.2.1.88). Genes: HP_0056 (O24897)
  L-glutamate 5-semialdehyde + NAD(+) + H2O = L-glutamate + NADH + 2 H(+) [RHEA:30235]

Pathway: L-proline degradation into L-glutamate (amino-acid degradation) in Helicobacter pylori 26695.
